UMP biosynthesis via salvage pathway in Tepidicella xavieri

Class: Pyrimidine metabolism. Proteins placed by automatic annotation (unreviewed entries).

Sub-pathway: UMP from uracil
Step 1 of 1: uracil phosphoribosyltransferase (EC 2.4.2.9). Genes: upp (DFR43_12117, A0A4R6TXX2)
  UMP + diphosphate = 5-phospho-alpha-D-ribose 1-diphosphate + uracil [RHEA:13017]
